A KEGG organism pathway
Organism: Acanthamoeba castellanii (Eukaryotes > Protists > Amoebozoa > Acanthamoeba)
The steps and any description are KEGG's general ones. This genome's genes are matched to them by orthology.

Reaction sequence 1
1. IMP => Xanthosine 5'-phosphate. IMP + NAD+ + H2O <=> Xanthosine 5'-phosphate + NADH + H+ (R01130, EC 1.1.1.205). Catalysed by IMP dehydrogenase: ACA1_316550.
2. Xanthosine 5'-phosphate => GMP. ATP + Xanthosine 5'-phosphate + Ammonia <=> AMP + Diphosphate + GMP (R01230, EC 6.3.5.2). Catalysed by GMP synthase (glutamine-hydrolysing): ACA1_164700. Alternatively: ATP + Xanthosine 5'-phosphate + L-Glutamine + H2O <=> AMP + Diphosphate + GMP + L-Glutamate (R01231, EC 6.3.5.2). Catalysed by GMP synthase (glutamine-hydrolysing): ACA1_164700.
3. GMP <=> GDP. ATP + GMP <=> ADP + GDP (R00332, EC 2.7.4.8). Catalysed by guanylate kinase: ACA1_396920.
4. GDP <=> GTP. ATP + GDP <=> ADP + GTP (R00330, EC 2.7.4.6). Catalysed by nucleoside-diphosphate kinase: ACA1_218640.

Reaction sequence 2
1. IMP => N6-(1,2-Dicarboxyethyl)-AMP. GTP + IMP + L-Aspartate <=> GDP + Orthophosphate + N6-(1,2-Dicarboxyethyl)-AMP (R01135, EC 6.3.4.4). Catalysed by adenylosuccinate synthase: ACA1_175380, ACA1_182320.
2. N6-(1,2-Dicarboxyethyl)-AMP => AMP. N6-(1,2-Dicarboxyethyl)-AMP <=> Fumarate + AMP (R01083, EC 4.3.2.2). Catalysed by adenylosuccinate lyase: ACA1_182310, ACA1_270250.
3. AMP <=> ADP. ATP + AMP <=> 2 ADP (R00127, EC 2.7.4.3). Catalysed by adenylate kinase: ACA1_071780, ACA1_266220, ACA1_391490; adenylate kinase: ACA1_277420.
4. ADP <=> ATP. ATP + NDP <=> ADP + Nucleoside triphosphate (R00331, EC 2.7.4.6). Catalysed by nucleoside-diphosphate kinase: ACA1_218640.

Reaction sequence 3 (genes listed for only part of it)
1. 5-Phospho-alpha-D-ribose 1-diphosphate + L-Glutamine => 5-Phosphoribosylamine. 5-Phosphoribosylamine + Diphosphate + L-Glutamate <=> L-Glutamine + 5-Phospho-alpha-D-ribose 1-diphosphate + H2O (R01072, EC 2.4.2.14). Catalysed by amidophosphoribosyltransferase: ACA1_269340.
2. 5-Phosphoribosylamine => 5'-Phosphoribosylglycinamide. ATP + 5-Phosphoribosylamine + Glycine <=> ADP + Orthophosphate + 5'-Phosphoribosylglycinamide (R04144, EC 6.3.4.13). Catalysed by phosphoribosylamine--glycine ligase / phosphoribosylglycinamide formyltransferase / phosphoribosylformylglycinamidine cyclo-ligase: ACA1_270360.
3. 5'-Phosphoribosylglycinamide => 5'-Phosphoribosyl-N-formylglycinamide. 10-Formyltetrahydrofolate + 5'-Phosphoribosylglycinamide <=> Tetrahydrofolate + 5'-Phosphoribosyl-N-formylglycinamide (R04325, EC 2.1.2.2). Catalysed by phosphoribosylamine--glycine ligase / phosphoribosylglycinamide formyltransferase / phosphoribosylformylglycinamidine cyclo-ligase: ACA1_270360.
4. 5'-Phosphoribosyl-N-formylglycinamide => 2-(Formamido)-N1-(5'-phosphoribosyl)acetamidine. ATP + 5'-Phosphoribosyl-N-formylglycinamide + L-Glutamine + H2O <=> ADP + Orthophosphate + 2-(Formamido)-N1-(5'-phosphoribosyl)acetamidine + L-Glutamate (R04463, EC 6.3.5.3). Catalysed by phosphoribosylformylglycinamidine synthase: ACA1_269350.
5. 2-(Formamido)-N1-(5'-phosphoribosyl)acetamidine => Aminoimidazole ribotide. ATP + 2-(Formamido)-N1-(5'-phosphoribosyl)acetamidine <=> ADP + Orthophosphate + Aminoimidazole ribotide (R04208, EC 6.3.3.1). Catalysed by phosphoribosylamine--glycine ligase / phosphoribosylglycinamide formyltransferase / phosphoribosylformylglycinamidine cyclo-ligase: ACA1_270360.
6. Aminoimidazole ribotide => 5-Carboxyamino-1-(5-phospho-D-ribosyl)imidazole. Reaction R07404. No gene is listed for this step.
7. 5-Carboxyamino-1-(5-phospho-D-ribosyl)imidazole <=> 1-(5-Phospho-D-ribosyl)-5-amino-4-imidazolecarboxylate. Reaction R07405. No gene is listed for this step.
- Alternative to steps 6-7: Aminoimidazole ribotide <=> 1-(5-Phospho-D-ribosyl)-5-amino-4-imidazolecarboxylate. 1-(5-Phospho-D-ribosyl)-5-amino-4-imidazolecarboxylate <=> Aminoimidazole ribotide + CO2 (R04209, EC 4.1.1.21). Catalysed by phosphoribosylaminoimidazole carboxylase / phosphoribosylaminoimidazole-succinocarboxamide synthase: ACA1_106300.
8. 1-(5-Phospho-D-ribosyl)-5-amino-4-imidazolecarboxylate <=> 1-(5'-Phosphoribosyl)-5-amino-4-(N-succinocarboxamide)-imidazole. ATP + 1-(5-Phospho-D-ribosyl)-5-amino-4-imidazolecarboxylate + L-Aspartate <=> ADP + Orthophosphate + 1-(5'-Phosphoribosyl)-5-amino-4-(N-succinocarboxamide)-imidazole (R04591, EC 6.3.2.6). Catalysed by phosphoribosylaminoimidazole carboxylase / phosphoribosylaminoimidazole-succinocarboxamide synthase: ACA1_106300.
9. 1-(5'-Phosphoribosyl)-5-amino-4-(N-succinocarboxamide)-imidazole <=> 1-(5'-Phosphoribosyl)-5-amino-4-imidazolecarboxamide. 1-(5'-Phosphoribosyl)-5-amino-4-(N-succinocarboxamide)-imidazole <=> Fumarate + 1-(5'-Phosphoribosyl)-5-amino-4-imidazolecarboxamide (R04559, EC 4.3.2.2). Catalysed by adenylosuccinate lyase: ACA1_182310, ACA1_270250.
10. 1-(5'-Phosphoribosyl)-5-amino-4-imidazolecarboxamide => 1-(5'-Phosphoribosyl)-5-formamido-4-imidazolecarboxamide. Reaction R04560 or R06975. No gene is listed for this step.
11. 1-(5'-Phosphoribosyl)-5-formamido-4-imidazolecarboxamide <=> IMP. Reaction R01127. No gene is listed for this step.

Reaction sequence 4 (genes listed for only part of it)
1. AMP => IMP. AMP + H2O <=> IMP + Ammonia (R00181, EC 3.5.4.6). Catalysed by AMP deaminase: ACA1_248360.
2. IMP => Inosine. IMP + H2O <=> Inosine + Orthophosphate (R01126, EC 3.1.3.5). Catalysed by 5'-nucleotidase: ACA1_033640, ACA1_226180.
3. From the substrate of step 1: AMP => Adenosine. AMP + H2O <=> Adenosine + Orthophosphate (R00183, EC 3.1.3.5). Catalysed by 5'-nucleotidase: ACA1_033640, ACA1_226180.
4. Adenosine => Inosine. Adenosine + H2O <=> Inosine + Ammonia (R01560, EC 3.5.4.4). Catalysed by adenosine deaminase: ACA1_129390, ACA1_129550.
5. Inosine <=> Hypoxanthine. Reaction R01863. No gene is listed for this step.
6. Hypoxanthine => Xanthine. Hypoxanthine + NAD+ + H2O <=> Xanthine + NADH + H+ (R01768, EC 1.17.1.4). Catalysed by xanthine dehydrogenase/oxidase: ACA1_045720, ACA1_052830, ACA1_275400. Alternatively: Hypoxanthine + Oxygen + H2O <=> Xanthine + Hydrogen peroxide (R01769, EC 1.17.3.2). Catalysed by xanthine dehydrogenase/oxidase: ACA1_045720, ACA1_052830, ACA1_275400.
7. Xanthine => Urate. Xanthine + NAD+ + H2O <=> Urate + NADH + H+ (R02103, EC 1.17.1.4). Catalysed by xanthine dehydrogenase/oxidase: ACA1_045720, ACA1_052830, ACA1_275400. Alternatively: Xanthine + H2O + Oxygen <=> Urate + Hydrogen peroxide (R02107, EC 1.17.3.2). Catalysed by xanthine dehydrogenase/oxidase: ACA1_045720, ACA1_052830, ACA1_275400.

Reaction sequence 5 (genes listed for only part of it)
1. Xanthine => Urate. Reaction R02103 (ACA1_045720, ACA1_052830, ACA1_275400), as in step 7 of reaction sequence 4. Alternatively: Reaction R02107 (ACA1_045720, ACA1_052830, ACA1_275400), as in step 7 of reaction sequence 4.
2. Urate => 5-Hydroxyisourate. Urate + Oxygen + H2O <=> 5-Hydroxyisourate + Hydrogen peroxide (R02106, EC 1.7.3.3). Catalysed by urate oxidase: ACA1_220120.
3. 5-Hydroxyisourate => 5-Hydroxy-2-oxo-4-ureido-2,5-dihydro-1H-imidazole-5-carboxylate. 5-Hydroxyisourate + H2O <=> 5-Hydroxy-2-oxo-4-ureido-2,5-dihydro-1H-imidazole-5-carboxylate (R06601, EC 3.5.2.17). Catalysed by 5-hydroxyisourate hydrolase: ACA1_042320, ACA1_296370.
4. 5-Hydroxy-2-oxo-4-ureido-2,5-dihydro-1H-imidazole-5-carboxylate => (S)-Allantoin. Reaction R06604. No gene is listed for this step.
5. (S)-Allantoin <=> Allantoate. (S)-Allantoin + H2O <=> Allantoate (R02425, EC 3.5.2.5). Catalysed by allantoinase: ACA1_091040.
6. Allantoate <=> Urea. Reaction R02422. No gene is listed for this step.

Reaction sequence 6
1. ADP => dADP. dADP + Thioredoxin disulfide + H2O <=> Thioredoxin + ADP (R02017, EC 1.17.4.1). Catalysed by ribonucleoside-diphosphate reductase subunit M1: ACA1_119180.
2. dADP <=> dATP. ATP + dADP <=> ADP + dATP (R01137, EC 2.7.4.6). Catalysed by nucleoside-diphosphate kinase: ACA1_218640.
3. New starting compound: GDP => dGDP. dGDP + Thioredoxin disulfide + H2O <=> GDP + Thioredoxin (R02019, EC 1.17.4.1). Catalysed by ribonucleoside-diphosphate reductase subunit M1: ACA1_119180.
4. dGDP <=> dGTP. ATP + dGDP <=> ADP + dGTP (R01857, EC 2.7.4.6). Catalysed by nucleoside-diphosphate kinase: ACA1_218640.
5. New starting compound: CDP => dCDP. dCDP + Thioredoxin disulfide + H2O <=> Thioredoxin + CDP (R02024, EC 1.17.4.1). Catalysed by ribonucleoside-diphosphate reductase subunit M1: ACA1_119180.
6. dCDP => dCTP. ATP + dCDP <=> ADP + dCTP (R02326, EC 2.7.4.6). Catalysed by nucleoside-diphosphate kinase: ACA1_218640.
7. New starting compound: UDP => dUDP. dUDP + Thioredoxin disulfide + H2O <=> Thioredoxin + UDP (R02018, EC 1.17.4.1). Catalysed by ribonucleoside-diphosphate reductase subunit M1: ACA1_119180.
8. dUDP => dUTP. ATP + dUDP <=> ADP + dUTP (R02331, EC 2.7.4.6). Catalysed by nucleoside-diphosphate kinase: ACA1_218640.

Reaction sequence 7 (genes listed for only part of it)
1. GMP => Guanosine. GMP + H2O <=> Guanosine + Orthophosphate (R01227, EC 3.1.3.5). Catalysed by 5'-nucleotidase: ACA1_033640, ACA1_226180.
2. Guanosine <=> Guanine. Reaction R02147. No gene is listed for this step.
3. Guanine => Xanthine. Guanine + H2O <=> Xanthine + Ammonia (R01676, EC 3.5.4.3). Catalysed by guanine deaminase: ACA1_174730, ACA1_174740.
4. Xanthine => Urate. Reaction R02103 (ACA1_045720, ACA1_052830, ACA1_275400), as in step 7 of reaction sequence 4. Alternatively: Reaction R02107 (ACA1_045720, ACA1_052830, ACA1_275400), as in step 7 of reaction sequence 4.

Further reactions
- D-Ribose 5-phosphate => 5-Phospho-alpha-D-ribose 1-diphosphate. ATP + D-Ribose 5-phosphate <=> AMP + 5-Phospho-alpha-D-ribose 1-diphosphate (R01049, EC 2.7.6.1). Catalysed by ribose-phosphate pyrophosphokinase: ACA1_271340, ACA1_280600.
- 1-(5'-Phosphoribosyl)-5-amino-4-imidazolecarboxamide <=> 5-Amino-4-imidazolecarboxyamide. 1-(5'-Phosphoribosyl)-5-amino-4-imidazolecarboxamide + Diphosphate <=> 5-Amino-4-imidazolecarboxyamide + 5-Phospho-alpha-D-ribose 1-diphosphate (R04378, EC 2.4.2.7). Catalysed by adenine phosphoribosyltransferase: ACA1_360160.
- Adenine => Hypoxanthine. Adenine + H2O <=> Hypoxanthine + Ammonia (R01244, EC 3.5.4.2). Catalysed by adenine deaminase: ACA1_145780.
- Deoxyadenosine => dAMP. ATP + Deoxyadenosine <=> ADP + dAMP (R02089, EC 2.7.1.76). Catalysed by deoxyadenosine/deoxycytidine kinase: ACA1_183140.
- dAMP <=> dADP. ATP + dAMP <=> ADP + dADP (R01547, EC 2.7.4.3). Catalysed by adenylate kinase: ACA1_071780, ACA1_266220, ACA1_391490; adenylate kinase: ACA1_277420.
- dAMP <=> Deoxyadenosine. dAMP + H2O <=> Deoxyadenosine + Orthophosphate (R02088, EC 3.1.3.5, 3.1.3.89). Catalysed by 5'-nucleotidase: ACA1_033640, ACA1_226180; 5'-deoxynucleotidase: ACA1_070910.
- Deoxyadenosine => Deoxyinosine. Deoxyadenosine + H2O <=> Deoxyinosine + Ammonia (R02556, EC 3.5.4.4). Catalysed by adenosine deaminase: ACA1_129390, ACA1_129550.
- Adenine => 8-Hydroxyadenine. Adenine + NAD+ + H2O <=> 8-Hydroxyadenine + NADH + H+ (R12987, EC 1.17.1.4). Catalysed by xanthine dehydrogenase/oxidase: ACA1_045720, ACA1_052830, ACA1_275400.
- 8-Hydroxyadenine => 2,8-Dihydroxyadenine. 8-Hydroxyadenine + NAD+ + H2O <=> 2,8-Dihydroxyadenine + NADH + H+ (R12988, EC 1.17.1.4). Catalysed by xanthine dehydrogenase/oxidase: ACA1_045720, ACA1_052830, ACA1_275400.
- 8-Hydroxyadenine => 2,8-Dihydroxyadenine. 8-Hydroxyadenine + H2O + Oxygen <=> 2,8-Dihydroxyadenine + Hydrogen peroxide (R12990, EC 1.17.3.2). Catalysed by xanthine dehydrogenase/oxidase: ACA1_045720, ACA1_052830, ACA1_275400.
- Adenine => 8-Hydroxyadenine. Adenine + H2O + Oxygen <=> 8-Hydroxyadenine + Hydrogen peroxide (R12989, EC 1.17.3.2). Catalysed by xanthine dehydrogenase/oxidase: ACA1_045720, ACA1_052830, ACA1_275400.
- AMP <=> Adenine. AMP + Diphosphate <=> Adenine + 5-Phospho-alpha-D-ribose 1-diphosphate (R00190, EC 2.4.2.7). Catalysed by adenine phosphoribosyltransferase: ACA1_360160.
- Adenosine <=> AMP. ATP + Adenosine <=> ADP + AMP (R00185, EC 2.7.1.20). Catalysed by adenosine kinase: ACA1_351150, ACA1_394610.
- Xanthosine 5'-phosphate => Xanthosine. Xanthosine 5'-phosphate + H2O <=> Xanthosine + Orthophosphate (R02719, EC 3.1.3.5). Catalysed by 5'-nucleotidase: ACA1_033640, ACA1_226180.
- Urea => HCO3- + Ammonia. Urea + 2 H2O <=> HCO3- + 2 Ammonia (R13420, EC 3.5.1.5). Catalysed by urease: ACA1_220780.
- ATP => ADP. ATP + H2O <=> ADP + Orthophosphate (R00086, EC 3.6.1.15). Catalysed by nucleoside-triphosphatase: ACA1_129220.
- 3',5'-Cyclic AMP => AMP. 3',5'-Cyclic AMP + H2O <=> AMP (R00191, EC 3.1.4.53). Catalysed by cAMP-specific phosphodiesterase 4: ACA1_367410.
- ATP => dATP. dATP + Thioredoxin disulfide + H2O <=> ATP + Thioredoxin (R02014, EC 1.17.4.2). Catalysed by ribonucleoside-triphosphate reductase (thioredoxin): ACA1_356770.
- GDP => GMP. GDP + H2O <=> GMP + Orthophosphate (R00328, EC 3.6.1.6). Catalysed by soluble calcium-activated nucleotidase 1: ACA1_277780, ACA1_330420, ACA1_330550.
- dGTP => dGMP. dGTP + H2O <=> dGMP + Diphosphate (R01855, EC 3.6.1.-). Catalysed by XTP/dITP diphosphohydrolase: ACA1_204490.
- dGMP <=> Deoxyguanosine. dGMP + H2O <=> Deoxyguanosine + Orthophosphate (R01968, EC 3.1.3.5, 3.1.3.89). Catalysed by 5'-nucleotidase: ACA1_033640, ACA1_226180; 5'-deoxynucleotidase: ACA1_070910.
- dGMP <=> dGDP. ATP + dGMP <=> ADP + dGDP (R02090, EC 2.7.4.8). Catalysed by guanylate kinase: ACA1_396920.
- N6-Succino-2-amino-2'-deoxyadenylate => dZMP. N6-Succino-2-amino-2'-deoxyadenylate <=> dZMP + Fumarate (R12851, EC 4.3.2.2). Catalysed by adenylosuccinate lyase: ACA1_182310, ACA1_270250.
- dZMP => dZDP. dZMP + ATP <=> dZDP + ADP (R12852, EC 2.7.4.8). Catalysed by guanylate kinase: ACA1_396920.
- dZDP => dZTP. dZDP + ATP <=> dZTP + ADP (R12853, EC 2.7.4.6). Catalysed by nucleoside-diphosphate kinase: ACA1_218640.
- Guanosine 3'-diphosphate 5'-triphosphate <=> Guanosine 3',5'-bis(diphosphate). Guanosine 3'-diphosphate 5'-triphosphate + H2O <=> Guanosine 3',5'-bis(diphosphate) + Orthophosphate (R03409, EC 3.6.1.11). Catalysed by exopolyphosphatase: ACA1_232640.
- Guanosine 3',5'-bis(diphosphate) <=> GDP. Guanosine 3',5'-bis(diphosphate) + H2O <=> GDP + Diphosphate (R00336, EC 3.1.7.2). Catalysed by guanosine-3',5'-bis(diphosphate) 3'-pyrophosphohydrolase: ACA1_092400.
- GTP => 3',5'-Cyclic GMP. GTP <=> 3',5'-Cyclic GMP + Diphosphate (R00434, EC 4.6.1.2). Catalysed by guanylate cyclase soluble subunit beta: ACA1_077080, ACA1_187300, ACA1_187310.
- 3',5'-Cyclic GMP => GMP. 3',5'-Cyclic GMP + H2O <=> GMP (R01234, EC 3.1.4.35). Catalysed by high affinity cGMP-specific 3',5'-cyclic phosphodiesterase 9: ACA1_319980.
- GTP => dGTP. dGTP + Thioredoxin disulfide + H2O <=> GTP + Thioredoxin (R02020, EC 1.17.4.2). Catalysed by ribonucleoside-triphosphate reductase (thioredoxin): ACA1_356770.
- P1,P3-Bis(5'-adenosyl) triphosphate => ADP. P1,P3-Bis(5'-adenosyl) triphosphate + H2O <=> ADP + AMP (R00187, EC 3.6.1.29). Catalysed by bis(5'-adenosyl)-triphosphatase: ACA1_127880, ACA1_150090.
- IDP <=> ITP. ATP + IDP <=> ADP + ITP (R00722, EC 2.7.4.6). Catalysed by nucleoside-diphosphate kinase: ACA1_218640.
- ITP => IMP. ITP + H2O <=> IMP + Diphosphate (R00720, EC 3.6.1.66). Catalysed by XTP/dITP diphosphohydrolase: ACA1_204490.
- IDP => IMP. IDP + H2O <=> IMP + Orthophosphate (R00961, EC 3.6.1.6). Catalysed by soluble calcium-activated nucleotidase 1: ACA1_277780, ACA1_330420, ACA1_330550.
- ADP-ribose => D-Ribose 5-phosphate. ADP-ribose + H2O <=> AMP + D-Ribose 5-phosphate (R01054, EC 3.6.1.13). Catalysed by ADP-ribose diphosphatase / 8-oxo-dGDP phosphatase / ADP-D-ribose pyrophosphorylase: ACA1_131000, ACA1_177470.
- alpha-D-Ribose 1-phosphate <=> D-Ribose 5-phosphate (R01057, EC 5.4.2.2, 5.4.2.7). Catalysed by phosphoglucomutase: ACA1_042250; phosphoglucomutase / phosphopentomutase: ACA1_038550.
- XTP => Xanthosine 5'-phosphate. XTP + H2O <=> Xanthosine 5'-phosphate + Diphosphate (R02720, EC 3.6.1.66). Catalysed by XTP/dITP diphosphohydrolase: ACA1_204490.
- dIDP <=> dITP. ATP + dIDP <=> ADP + dITP (R03530, EC 2.7.4.6). Catalysed by nucleoside-diphosphate kinase: ACA1_218640.
- dITP => 2'-Deoxyinosine 5'-phosphate. dITP + H2O <=> 2'-Deoxyinosine 5'-phosphate + Diphosphate (R03531, EC 3.6.1.66). Catalysed by XTP/dITP diphosphohydrolase: ACA1_204490.
- Sulfate => Adenylyl sulfate. ATP + Sulfate <=> Diphosphate + Adenylyl sulfate (R00529, EC 2.7.7.4). Catalysed by sulfate adenylyltransferase: ACA1_383580.
- Adenylyl sulfate => 3'-Phosphoadenylyl sulfate. ATP + Adenylyl sulfate <=> ADP + 3'-Phosphoadenylyl sulfate (R00509, EC 2.7.1.25). Catalysed by adenylylsulfate kinase: ACA1_361160.

This pathway is Purine metabolism - Acanthamoeba castellanii.
KEGG pathway acan00230
Class: Metabolism > Nucleotide metabolism

Modules complete in this genome
- Adenine ribonucleotide biosynthesis, IMP => ADP,ATP (M00049)
- Guanine ribonucleotide biosynthesis, IMP => GDP,GTP (M00050)
- PRPP biosynthesis, ribose-5P => PRPP (M00005)
